Transport, Inner Membrane in Terrimonas ferruginea DSM 30193
Subsystem of EMBL GEMs Terrimonas ferruginea DSM 30193, a genome-scale metabolic model of Terrimonas ferruginea DSM 30193. It holds 102 reactions and 34 genes.
The model file names no subsystems; reactions are grouped by the subsystem or pathway that their identifiers have in BiGG, VMH, KEGG or MetaCyc, so a group may be only a fragment of its pathway.

- 1,2-Diacyl-sn-glycerol (dihexadec-9-enoyl, n-C16:1) [periplasm] -> 1,2-Diacyl-sn-glycerol (dihexadec-9-enoyl, n-C16:1) [cytosol]. 1,2 diacylglycerol transport via flipping (periplasm to cytoplasm, n-C16:1), no gene assigned.
- ATP [cytosol] + H2O [cytosol] + 1,4-alpha-D-glucan [periplasm] -> 1,4-alpha-D-glucan [cytosol] + ADP [cytosol] + H+ [cytosol] + Phosphate [cytosol]. 1,4-alpha-D-glucan transport via ABC system (periplasm), no gene assigned.
- 2-tetradecanoyl-sn-glycerol 3-phosphate [periplasm] -> 2-tetradecanoyl-sn-glycerol 3-phosphate [cytosol]. 2-Acyl-sn-glycero-3-phosphatidate (n-C14:0) transporter via facilitated diffusion (periplasm), no gene assigned.
- 2-Acyl-sn-glycero-3-phosphoethanolamine (n-C14:0) [periplasm] -> 2-Acyl-sn-glycero-3-phosphoethanolamine (n-C14:0) [cytosol]. 2-Acyl-sn-glycero-3-phosphoethanolamine (n-C14:0) transporter via facilitated diffusion (periplasm), no gene assigned.
- 2-Acyl-sn-glycero-3-phosphoethanolamine (n-C14:1) [periplasm] -> 2-Acyl-sn-glycero-3-phosphoethanolamine (n-C14:1) [cytosol]. 2-Acyl-sn-glycero-3-phosphoethanolamine (n-C14:1) transporter via facilitated diffusion (periplasm), no gene assigned.
- 2-Acyl-sn-glycero-3-phosphoglycerol (n-C12:0) [periplasm] -> 2-Acyl-sn-glycero-3-phosphoglycerol (n-C12:0) [cytosol]. 2-Acyl-sn-glycero-3-phosphoglycerol (n-C12:0) transporter via facilitated diffusion (periplasm), no gene assigned.
- 2-Acyl-sn-glycero-3-phosphoglycerol (n-C14:0) [periplasm] -> 2-Acyl-sn-glycero-3-phosphoglycerol (n-C14:0) [cytosol]. 2-Acyl-sn-glycero-3-phosphoglycerol (n-C14:0) transporter via facilitated diffusion (periplasm), no gene assigned.
- 2-Acyl-sn-glycero-3-phosphoglycerol (n-C14:1) [periplasm] -> 2-Acyl-sn-glycero-3-phosphoglycerol (n-C14:1) [cytosol]. 2-Acyl-sn-glycero-3-phosphoglycerol (n-C14:1) transporter via facilitated diffusion (periplasm), no gene assigned.
- 2-Acyl-sn-glycero-3-phosphoglycerol (n-C16:0) [periplasm] -> 2-Acyl-sn-glycero-3-phosphoglycerol (n-C16:0) [cytosol]. 2-Acyl-sn-glycero-3-phosphoglycerol (n-C16:0) transporter via facilitated diffusion (periplasm), no gene assigned.
- 2-Acyl-sn-glycero-3-phosphoglycerol (n-C16:1) [periplasm] -> 2-Acyl-sn-glycero-3-phosphoglycerol (n-C16:1) [cytosol]. 2-Acyl-sn-glycero-3-phosphoglycerol (n-C16:1) transporter via facilitated diffusion (periplasm), no gene assigned.
- 2-Acyl-sn-glycero-3-phosphoglycerol (n-C18:0) [periplasm] -> 2-Acyl-sn-glycero-3-phosphoglycerol (n-C18:0) [cytosol]. 2-Acyl-sn-glycero-3-phosphoglycerol (n-C18:0) transporter via facilitated diffusion (periplasm), no gene assigned.
- 2-Acyl-sn-glycero-3-phosphoglycerol (n-C18:1) [periplasm] -> 2-Acyl-sn-glycero-3-phosphoglycerol (n-C18:1) [cytosol]. 2-Acyl-sn-glycero-3-phosphoglycerol (n-C18:1) transporter via facilitated diffusion (periplasm), no gene assigned.
- 3-Hydroxypropanoate [cytosol] + H+ [cytosol] -> 3-Hydroxypropanoate [periplasm] + H+ [periplasm]. 3-hydroxypropionate transport via proton symport (periplasm), no gene assigned.
- H+ [periplasm] + 4-Hydroxyphenylacetate [periplasm] -> H+ [cytosol] + 4-Hydroxyphenylacetate [cytosol]. 4 hydroxyphenylacetate transport in via proton symport periplasm, no gene assigned.
- Acetate [periplasm] + Sodium [periplasm] <-> Acetate [cytosol] + Sodium [cytosol]. Na+/Acetate symport (periplasm), encoded by WP_028788626.1.
- Adenosine [periplasm] + H+ [periplasm] <-> Adenosine [cytosol] + H+ [cytosol]. Adenosine transport in via proton symport (periplasm), encoded by WP_028786780.1.
- ATP [cytosol] + H2O [cytosol] + D-Alanyl-D-alanine [periplasm] -> ADP [cytosol] + D-Alanyl-D-alanine [cytosol] + H+ [cytosol] + Phosphate [cytosol]. D-alanyl-D-alanine (DalaDala) transport via ABC system (periplasm), no gene assigned.
- Arsenite [cytosol] + Sodium [periplasm] -> Sodium [cytosol] + Arsenite [periplasm]. Arsenite transporter via sodium antiport (periplasm), no gene assigned.
- H+ [periplasm] + Arsenate [periplasm] <-> Arsenate [cytosol] + H+ [cytosol]. Arsenate reversible transport via symport (periplasm), encoded by WP_028786512.1.
- L-Aspartate [periplasm] + H+ [periplasm] -> L-Aspartate [cytosol] + H+ [cytosol]. L-aspartate transport in via proton symport (periplasm), encoded by WP_028788453.1.
- Catechol [periplasm] <-> Catechol [cytosol]. Catechol transport via diffusion   periplasm, no gene assigned.
- CO2 [periplasm] <-> CO2 [cytosol]. CO2 transporter via diffusion (periplasm), spontaneous (no gene).
- L-Carnitine [periplasm] + H+ [periplasm] <-> L-Carnitine [cytosol] + H+ [cytosol]. L-carnitine outward transport (H+ antiport), encoded by WP_028788281.1.
- ATP [cytosol] + L-Cysteine [cytosol] + H2O [cytosol] -> ADP [cytosol] + H+ [cytosol] + Phosphate [cytosol] + L-Cysteine [periplasm]. L-cysteine export via ABC system (cytoplasm to periplasm) (EC 3.6.3.21), encoded by WP_051268294.1 or (WP_028788461.1 and WP_051268294.1).
- Cytidine [periplasm] + H+ [periplasm] <-> Cytidine [cytosol] + H+ [cytosol]. Cytidine transport in via proton symport (periplasm), encoded by WP_028786780.1.
- Deoxyadenosine [periplasm] + H+ [periplasm] -> Deoxyadenosine [cytosol] + H+ [cytosol]. Deoxyadenosine transport in via proton symport (periplasm), encoded by WP_028786780.1.
- H+ [periplasm] + D Arabinose [cytosol] -> H+ [cytosol] + D Arabinose [periplasm]. D-arabinose transport via proton antiport (periplasm), encoded by WP_038008903.1.
- Deoxycytidine [periplasm] + H+ [periplasm] -> Deoxycytidine [cytosol] + H+ [cytosol]. Deoxycytidine transport in via proton symport (periplasm), encoded by WP_028786780.1.
- Deoxyguanosine [periplasm] + H+ [periplasm] -> Deoxyguanosine [cytosol] + H+ [cytosol]. Deoxyguanosine transport in via proton symport (periplasm), encoded by WP_028786780.1.
- Deoxyinosine [periplasm] + H+ [periplasm] -> Deoxyinosine [cytosol] + H+ [cytosol]. Deoxyinosine transport in via proton symport (periplasm), encoded by WP_028786780.1.
- Deoxyuridine [periplasm] + H+ [periplasm] -> Deoxyuridine [cytosol] + H+ [cytosol]. Deoxyuridine transport in via proton symport (periplasm), encoded by WP_028786780.1.
- Ethanol [periplasm] <-> Ethanol [cytosol]. Ethanol reversible transport via diffusion (periplasm), spontaneous (no gene).
- ATP [cytosol] + Enterochelin [cytosol] + H2O [cytosol] -> ADP [cytosol] + H+ [cytosol] + Phosphate [cytosol] + Enterochelin [periplasm]. Enterochelin transport2 via ABC system periplasm, encoded by WP_028788461.1.
- Enterochelin [cytosol] + H+ [periplasm] -> H+ [cytosol] + Enterochelin [periplasm]. Enterochelin transport (secretion), encoded by WP_051268372.1.
- L-Fucose [periplasm] + H+ [periplasm] <-> L-Fucose [cytosol] + H+ [cytosol]. L-fucose transport via proton symport (periplasm), encoded by WP_028788644.1.
- ATP [cytosol] + H2O [cytosol] + Sn-Glycero-3-phosphoethanolamine [periplasm] -> ADP [cytosol] + Sn-Glycero-3-phosphoethanolamine [cytosol] + H+ [cytosol] + Phosphate [cytosol]. Sn-glycerol-3-phosphoethanolamine transport via ABC system (periplasm), no gene assigned.
- ATP [cytosol] + H2O [cytosol] + Glycerophosphoglycerol [periplasm] -> ADP [cytosol] + Glycerophosphoglycerol [cytosol] + H+ [cytosol] + Phosphate [cytosol]. Sn-glycerol-3-phosphoglycerol transport via ABC system (periplasm), no gene assigned.
- D-Galacturonate [periplasm] + H+ [periplasm] <-> D-Galacturonate [cytosol] + H+ [cytosol]. D-galacturonate transport via proton symport, reversible (periplasm), encoded by WP_028786829.1.
- D-Gluconate [periplasm] + H+ [periplasm] <-> D-Gluconate [cytosol] + H+ [cytosol]. D-gluconate transport via proton symport, reversible (periplasm), encoded by WP_028789167.1.
- D-Glucuronate [periplasm] + H+ [periplasm] <-> D-Glucuronate [cytosol] + H+ [cytosol]. D-glucuronate transport via proton symport, reversible (periplasm), encoded by WP_028786829.1.
- L-Glutamate [periplasm] + H+ [periplasm] <-> L-Glutamate [cytosol] + H+ [cytosol]. L-glutamate transport via proton symport, reversible (periplasm), encoded by WP_028788453.1.
- Glycolate [periplasm] + Sodium [periplasm] -> Glycolate [cytosol] + Sodium [cytosol]. Glycolate transport via sodium symport (periplasm), encoded by WP_028788626.1.
- Glycerol [cytosol] <-> Glycerol [periplasm]. Glycerol transport via channel (periplasm), spontaneous (no gene).
- Guanosine [periplasm] + H+ [periplasm] -> Guanosine [cytosol] + H+ [cytosol]. Guanosine transport in via proton symport (periplasm), encoded by WP_028786780.1.
- H2O [periplasm] <-> H2O [cytosol]. H2O transport via diffusion (periplasm), spontaneous (no gene).
- Myo-Inositol [periplasm] + Sodium [periplasm] -> Myo-Inositol [cytosol] + Sodium [cytosol]. Na+/myo-inositol symporter (periplasm), encoded by WP_028787247.1 or WP_028788632.1.
- H+ [periplasm] + Inosine [periplasm] <-> H+ [cytosol] + Inosine [cytosol]. Inosine transport in via proton symport (periplasm), encoded by WP_028786780.1.
- ATP [cytosol] + H2O [cytosol] + KDO(2)-lipid IV(A) [cytosol] -> ADP [cytosol] + H+ [cytosol] + Phosphate [cytosol] + KDO(2)-lipid IV(A) [periplasm]. KDO(2)-lipid IV A transport via ABC system (periplasm), encoded by WP_028787487.1 or WP_038007035.1.
- Lactose [cytosol] + H+ [periplasm] -> H+ [cytosol] + Lactose [periplasm]. Lactose transport via proton aniport (periplasm), encoded by WP_028788711.1.
- H+ [periplasm] + L-Lyxose [periplasm] -> H+ [cytosol] + L-Lyxose [cytosol]. L-Lyxose transport via proton symport (periplasm), encoded by WP_028788028.1.
- Methanol [periplasm] <-> Methanol [cytosol]. Methanol reversible transport via diffusion (periplasm), spontaneous (no gene).
- Potassium [cytosol] + Ammonium [periplasm] -> Ammonium [cytosol] + Potassium [periplasm]. Ammonium transport out via K+ antiport (periplasm), encoded by WP_028787145.1.
- Formate [cytosol] + Oxalate [periplasm] <-> Oxalate [cytosol] + Formate [periplasm]. Oxalate:Formate antiporter (periplasm), no gene assigned.
- ATP [cytosol] + H2O [cytosol] + 1,2-ditetradecanoyl-sn-glycerol 3-phosphate [cytosol] -> ADP [cytosol] + H+ [cytosol] + Phosphate [cytosol] + 1,2-ditetradecanoyl-sn-glycerol 3-phosphate [periplasm]. Phosphatidate transport via ABC system (n-C14:0, periplasm), encoded by WP_028787487.1 or WP_038007035.1.
- ATP [cytosol] + H2O [cytosol] + 1,2-dihexadecanoyl-sn-glycerol 3-phosphate [cytosol] -> ADP [cytosol] + H+ [cytosol] + Phosphate [cytosol] + 1,2-dihexadecanoyl-sn-glycerol 3-phosphate [periplasm]. Phosphatidate transport via ABC system (n-C16:0, periplasm), encoded by WP_028787487.1 or WP_038007035.1.
- ATP [cytosol] + H2O [cytosol] + 1,2-dihexadec-9-enoyl-sn-glycerol 3-phosphate [cytosol] -> ADP [cytosol] + H+ [cytosol] + Phosphate [cytosol] + 1,2-dihexadec-9-enoyl-sn-glycerol 3-phosphate [periplasm]. Phosphatidate transport via ABC system (n-C16:1, periplasm), encoded by WP_028787487.1 or WP_038007035.1.
- Sodium [periplasm] + Phenylacetic acid [periplasm] <-> Sodium [cytosol] + Phenylacetic acid [cytosol]. Phenylacetic acid transport via sodium symport MSF, no gene assigned.
- ATP [cytosol] + H2O [cytosol] + Phosphatidylethanolamine (didodecanoyl, n-C12:0) [cytosol] -> ADP [cytosol] + H+ [cytosol] + Phosphate [cytosol] + Phosphatidylethanolamine (didodecanoyl, n-C12:0) [periplasm]. Phosphatidylethanolamine transport via ABC system (n-C12:0, periplasm), encoded by WP_028786146.1 or WP_028787487.1 or WP_038007035.1.
- ATP [cytosol] + H2O [cytosol] + Phosphatidylethanolamine (ditetradecanoyl, n-C14:0) [cytosol] -> ADP [cytosol] + H+ [cytosol] + Phosphate [cytosol] + Phosphatidylethanolamine (ditetradecanoyl, n-C14:0) [periplasm]. Phosphatidylethanolamine transport via ABC system (n-C14:0, periplasm), encoded by WP_028787487.1 or WP_038007035.1.
- ATP [cytosol] + H2O [cytosol] + Phosphatidylethanolamine (ditetradec-7-enoyl, n-C14:1) [cytosol] -> ADP [cytosol] + H+ [cytosol] + Phosphate [cytosol] + Phosphatidylethanolamine (ditetradec-7-enoyl, n-C14:1) [periplasm]. Phosphatidylethanolamine transport via ABC system (n-C14:1, periplasm), encoded by WP_028787487.1 or WP_038007035.1.
- ATP [cytosol] + H2O [cytosol] + Phosphatidylethanolamine (dihexadecanoyl, n-C16:0) [cytosol] -> ADP [cytosol] + H+ [cytosol] + Phosphate [cytosol] + Phosphatidylethanolamine (dihexadecanoyl, n-C16:0) [periplasm]. Phosphatidylethanolamine transport via ABC system (n-C16:0, periplasm), encoded by WP_028786146.1 or WP_028787487.1 or WP_038007035.1.
- ATP [cytosol] + H2O [cytosol] + Phosphatidylethanolamine (dihexadec-9enoyl, n-C16:1) [cytosol] -> ADP [cytosol] + H+ [cytosol] + Phosphate [cytosol] + Phosphatidylethanolamine (dihexadec-9enoyl, n-C16:1) [periplasm]. Phosphatidylethanolamine transport via ABC system (n-C16:1, periplasm), encoded by WP_028786146.1 or WP_028787487.1 or WP_038007035.1.
- ATP [cytosol] + H2O [cytosol] + Phosphatidylethanolamine (dioctadecanoyl, n-C18:0) [cytosol] -> ADP [cytosol] + H+ [cytosol] + Phosphate [cytosol] + Phosphatidylethanolamine (dioctadecanoyl, n-C18:0) [periplasm]. Phosphatidylethanolamine transport via ABC system (n-C18:0, periplasm), encoded by WP_028786146.1 or WP_028787487.1 or WP_038007035.1.
- ATP [cytosol] + H2O [cytosol] + Phosphatidylethanolamine (dioctadec-11-enoyl, n-C18:1) [cytosol] -> ADP [cytosol] + H+ [cytosol] + Phosphate [cytosol] + Phosphatidylethanolamine (dioctadec-11-enoyl, n-C18:1) [periplasm]. Phosphatidylethanolamine transport via ABC system (n-C18:1, periplasm), encoded by WP_028786146.1 or WP_028787487.1 or WP_038007035.1.
- ATP [cytosol] + H2O [cytosol] + Phosphatidylglycerol (didodecanoyl, n-C12:0) [cytosol] -> ADP [cytosol] + H+ [cytosol] + Phosphate [cytosol] + Phosphatidylglycerol (didodecanoyl, n-C12:0) [periplasm]. Phosphatidylglycerol transport via ABC system (n-C12:0, periplasm), encoded by WP_028787487.1 or WP_038007035.1.
- ATP [cytosol] + H2O [cytosol] + Phosphatidylglycerol (ditetradecanoyl, n-C14:0) [cytosol] -> ADP [cytosol] + H+ [cytosol] + Phosphate [cytosol] + Phosphatidylglycerol (ditetradecanoyl, n-C14:0) [periplasm]. Phosphatidylglycerol transport via ABC system (n-C14:0, periplasm), encoded by WP_028787487.1 or WP_038007035.1.
- ATP [cytosol] + H2O [cytosol] + Phosphatidylglycerol (ditetradec-7-enoyl, n-C14:1) [cytosol] -> ADP [cytosol] + H+ [cytosol] + Phosphate [cytosol] + Phosphatidylglycerol (ditetradec-7-enoyl, n-C14:1) [periplasm]. Phosphatidylglycerol transport via ABC system (n-C14:1, periplasm), encoded by WP_028787487.1 or WP_038007035.1.
- ATP [cytosol] + H2O [cytosol] + Phosphatidylglycerol (dihexadecanoyl, n-C16:0) [cytosol] -> ADP [cytosol] + H+ [cytosol] + Phosphate [cytosol] + Phosphatidylglycerol (dihexadecanoyl, n-C16:0) [periplasm]. Phosphatidylglycerol transport via ABC system (n-C16:0, periplasm), encoded by WP_028787487.1 or WP_038007035.1.
- ATP [cytosol] + H2O [cytosol] + Phosphatidylglycerol (dihexadec-9-enoyl, n-C16:1) [cytosol] -> ADP [cytosol] + H+ [cytosol] + Phosphate [cytosol] + Phosphatidylglycerol (dihexadec-9-enoyl, n-C16:1) [periplasm]. Phosphatidylglycerol transport via ABC system (n-C16:1, periplasm), encoded by WP_028787487.1 or WP_038007035.1.
- ATP [cytosol] + H2O [cytosol] + Phosphatidylglycerol (dioctadecanoyl, n-C18:0) [cytosol] -> ADP [cytosol] + H+ [cytosol] + Phosphate [cytosol] + Phosphatidylglycerol (dioctadecanoyl, n-C18:0) [periplasm]. Phosphatidylglycerol transport via ABC system (n-C18:0, periplasm), encoded by WP_028787487.1 or WP_038007035.1.
- ATP [cytosol] + H2O [cytosol] + Phosphatidylglycerol (dioctadec-11-enoyl, n-C18:1) [cytosol] -> ADP [cytosol] + H+ [cytosol] + Phosphate [cytosol] + Phosphatidylglycerol (dioctadec-11-enoyl, n-C18:1) [periplasm]. Phosphatidylglycerol transport via ABC system (n-C18:1, periplasm), encoded by WP_028787487.1 or WP_038007035.1.
- ATP [cytosol] + H2O [cytosol] + Phosphatidylglycerophosphate (didodecanoyl, n-C12:0) [cytosol] -> ADP [cytosol] + H+ [cytosol] + Phosphate [cytosol] + Phosphatidylglycerophosphate (didodecanoyl, n-C12:0) [periplasm]. Phosphatidylglycerophosphate transport via ABC system (n-C12:0, periplasm), encoded by WP_028786146.1 or WP_028787487.1 or WP_038007035.1.
- ATP [cytosol] + H2O [cytosol] + Phosphatidylglycerophosphate (ditetradecanoyl, n-C14:0) [cytosol] -> ADP [cytosol] + H+ [cytosol] + Phosphate [cytosol] + Phosphatidylglycerophosphate (ditetradecanoyl, n-C14:0) [periplasm]. Phosphatidylglycerophosphate transport via ABC system (n-C14:0, periplasm), encoded by WP_028787487.1 or WP_038007035.1.
- ATP [cytosol] + H2O [cytosol] + Phosphatidylglycerophosphate (ditetradec-7-enoyl, n-C14:1) [cytosol] -> ADP [cytosol] + H+ [cytosol] + Phosphate [cytosol] + Phosphatidylglycerophosphate (ditetradec-7-enoyl, n-C14:1) [periplasm]. Phosphatidylglycerophosphate transport via ABC system (n-C14:1, periplasm), encoded by WP_028787487.1 or WP_038007035.1.
- ATP [cytosol] + H2O [cytosol] + Phosphatidylglycerophosphate (dihexadecanoyl, n-C16:0) [cytosol] -> ADP [cytosol] + H+ [cytosol] + Phosphate [cytosol] + Phosphatidylglycerophosphate (dihexadecanoyl, n-C16:0) [periplasm]. Phosphatidylglycerophosphate transport via ABC system (n-C16:0, periplasm), encoded by WP_028786146.1 or WP_028787487.1 or WP_038007035.1.
- ATP [cytosol] + H2O [cytosol] + Phosphatidylglycerophosphate (dihexadec-9-enoyl, n-C16:1) [cytosol] -> ADP [cytosol] + H+ [cytosol] + Phosphate [cytosol] + Phosphatidylglycerophosphate (dihexadec-9-enoyl, n-C16:1) [periplasm]. Phosphatidylglycerophosphate transport via ABC system (n-C16:1, periplasm), encoded by WP_028786146.1 or WP_028787487.1 or WP_038007035.1.
- ATP [cytosol] + H2O [cytosol] + Phosphatidylglycerophosphate (dioctadecanoyl, n-C18:0) [cytosol] -> ADP [cytosol] + H+ [cytosol] + Phosphate [cytosol] + Phosphatidylglycerophosphate (dioctadecanoyl, n-C18:0) [periplasm]. Phosphatidylglycerophosphate transport via ABC system (n-C18:0, periplasm), encoded by WP_028786146.1 or WP_028787487.1 or WP_038007035.1.
- ATP [cytosol] + H2O [cytosol] + Phosphatidylglycerophosphate (dioctadec-11-enoyl, n-C18:1) [cytosol] -> ADP [cytosol] + H+ [cytosol] + Phosphate [cytosol] + Phosphatidylglycerophosphate (dioctadec-11-enoyl, n-C18:1) [periplasm]. Phosphatidylglycerophosphate transport via ABC system (n-C18:1, periplasm), encoded by WP_028786146.1 or WP_028787487.1 or WP_038007035.1.
- ATP [cytosol] + H2O [cytosol] + Protoheme [cytosol] -> ADP [cytosol] + H+ [cytosol] + Phosphate [cytosol] + Protoheme [periplasm]. Protoheme transport via ABC system (periplasm) (EC 3.6.3.41), encoded by WP_028786188.1 and WP_028786192.1 and WP_028787658.1.
- H2O [cytosol] + Diphosphate [cytosol] -> 2 Phosphate [cytosol] + H+ [periplasm]. Inorganic diphosphatase (one proton translocation) (periplasm) (EC 3.6.1.1), encoded by WP_028786954.1.
- Sodium [periplasm] + Propionate (n-C3:0) [periplasm] -> Sodium [cytosol] + Propionate (n-C3:0) [cytosol]. Na+/Propionate symporter (periplasm), no gene assigned.
- H+ [periplasm] + L-Proline [periplasm] <-> H+ [cytosol] + L-Proline [cytosol]. L-proline reversible transport via proton symport (periplasm), encoded by WP_028788281.1.
- H+ [periplasm] + L-Rhamnose [periplasm] -> H+ [cytosol] + L-Rhamnose [cytosol]. L-rhamnose transport via proton symport (periplasm), encoded by WP_028788028.1.
- ATP [cytosol] + H2O [cytosol] + Salmochelin-S4 [cytosol] -> ADP [cytosol] + H+ [cytosol] + Phosphate [cytosol] + Salmochelin-S4 [periplasm]. Salmochelin S4 transport via ABC system periplasm, encoded by WP_028788461.1.
- 3 H+ [periplasm] + D-tartrate [periplasm] -> 3 H+ [cytosol] + D-tartrate [cytosol]. D-tartrate transport via proton symport (3 H) (periplasm), no gene assigned.
- ATP [cytosol] + H2O [cytosol] + Taurine [periplasm] -> ADP [cytosol] + H+ [cytosol] + Phosphate [cytosol] + Taurine [cytosol]. Taurine transport via ABC system (periplasm) (EC 3.6.3.36), no gene assigned.
- H+ [periplasm] + Thymidine [periplasm] <-> H+ [cytosol] + Thymidine [cytosol]. Thymidine transport in via proton symport (periplasm), encoded by WP_028786780.1.
- Toluene [periplasm] <-> Toluene [cytosol]. Toluene transport via diffusion, no gene assigned.
- Phosphoenolpyruvate [cytosol] + Trehalose [periplasm] -> Pyruvate [cytosol] + Alpha,alpha'-Trehalose 6-phosphate [cytosol]. Trehalose transport via PEP:Pyr PTS (periplasm) (EC 2.7.1.69), no gene assigned.
- H+ [periplasm] + 4-Hydroxybenzoate [periplasm] <-> 4-Hydroxybenzoate [cytosol] + H+ [cytosol]. UHBZ1t LPAREN pp RPAREN, encoded by WP_028788777.1.
- H+ [periplasm] + Uridine [periplasm] <-> H+ [cytosol] + Uridine [cytosol]. Uridine transport in via proton symport (periplasm), encoded by WP_028786780.1.
- H+ [periplasm] + Xanthosine [periplasm] <-> H+ [cytosol] + Xanthosine [cytosol]. Xanthosine transport via proton symport (periplasm), encoded by WP_028786780.1.
- L-Arabinose [periplasm] + H+ [periplasm] <-> L-Arabinose [cytosol] + H+ [cytosol]. L-arabinose transport via proton symport (periplasm), no gene assigned.
- L-Arabinose [cytosol] + H+ [periplasm] -> H+ [cytosol] + L-Arabinose [periplasm]. L-arabinose transport via proton antiport (periplasm), encoded by WP_028788711.1.
- D-Carnitine [periplasm] + H+ [periplasm] <-> D-Carnitine [cytosol] + H+ [cytosol]. D-carnitine outward transport (H+ antiport), encoded by WP_028788281.1.
- D-Carnitine [cytosol] + L-Carnitine [periplasm] -> L-Carnitine [cytosol] + D-Carnitine [periplasm]. L-carnitine/D-carnitine antiporter (periplasm), no gene assigned.
- ATP [cytosol] + Reduced glutathione [cytosol] + H2O [cytosol] -> ADP [cytosol] + H+ [cytosol] + Phosphate [cytosol] + Reduced glutathione [periplasm]. Glutathione export via ABC system (cytoplasm to periplasm), encoded by WP_051268294.1 or (WP_028788461.1 and WP_051268294.1).
- ATP [cytosol] + H2O [cytosol] + Reduced glutathione [periplasm] -> ADP [cytosol] + Reduced glutathione [cytosol] + H+ [cytosol] + Phosphate [cytosol]. Reduced glutathione via ABC system (periplasm), encoded by WP_028786349.1 and WP_028788911.1 and WP_028789145.1 and WP_051268063.1.
- H+ [cytosol] + Indole [cytosol] -> H+ [periplasm] + Indole [periplasm]. Indole transport via proton symport, irreversible (periplasm), encoded by WP_028786564.1 or WP_051268254.1 or (WP_028786269.1 and WP_038006828.1) or (WP_028786269.1 and WP_038006828.1 and WP_038008434.1).
- H+ [periplasm] + Indole [periplasm] <-> H+ [cytosol] + Indole [cytosol]. Indole transport via proton symport, reversible (periplasm), no gene assigned.
- H+ [periplasm] + Melibiose [periplasm] -> H+ [cytosol] + Melibiose [cytosol]. Melibiose transport in via symport (periplasm), no gene assigned.
- Melibiose [cytosol] + H+ [periplasm] -> H+ [cytosol] + Melibiose [periplasm]. Melibiose transport in via antiport (periplasm), encoded by WP_028788711.1.